# Nucleotide metabolism > deoxynucleotides > catabolism

Organism: Utricularia gibba
Source: MapMan bin assignment (PLAZA 5.0)

Nucleotide metabolism > deoxynucleotides > catabolism > dCMP deaminase (1):
unitig_46.g18474

Nucleotide metabolism > deoxynucleotides > catabolism > deoxyuridine triphosphatase (DUT) (2):
unitig_578.g16734, unitig_85.g27241

Nucleotide metabolism > deoxynucleotides > catabolism > deoxyguanidine triphosphatase (VEN4) (2):
- unitig_62.g23158
- unitig_8.g3167

Identifier: 6.3.3
Parent bin: Nucleotide metabolism > deoxynucleotides
Child terms with annotated genes: Nucleotide metabolism > deoxynucleotides > catabolism > dCMP deaminase (1); Nucleotide metabolism > deoxynucleotides > catabolism > deoxyuridine triphosphatase (DUT) (2); Nucleotide metabolism > deoxynucleotides > catabolism > deoxyguanidine triphosphatase (VEN4) (2)
